AMP biosynthesis via de novo pathway in Pararhizobium polonicum

Class: Purine metabolism. Proteins placed by automatic annotation (unreviewed entries).

Sub-pathway: AMP from IMP
Step 1 of 2: adenylosuccinate synthase (EC 6.3.4.4). Genes: purA (ADU59_12575, A0A1C7P2E6)
  IMP + L-aspartate + GTP = N(6)-(1,2-dicarboxyethyl)-AMP + GDP + phosphate + 2 H(+) [RHEA:15753]
Step 2 of 2: adenylosuccinate lyase (EC 4.3.2.2). Genes: ADU59_27155 (A0A1C7NUP9)
  N(6)-(1,2-dicarboxyethyl)-AMP = fumarate + AMP [RHEA:16853]
  (2S)-2-[5-amino-1-(5-phospho-beta-D-ribosyl)imidazole-4-carboxamido]succinate = 5-amino-1-(5-phospho-beta-D-ribosyl)imidazole-4-carboxamide + fumarate [RHEA:23920]
